2759694.3 (emmamglass/bacterialvaginosis_interactions): Aminobenzoate degradation
Organism: Gardnerella massiliensis
3 reactions and 3 genes.
The model file names no subsystems; reactions are grouped by the subsystem or pathway that their identifiers have in BiGG, VMH, KEGG or MetaCyc, so a group may be only a fragment of its pathway.
Gene identifiers with a prefix, such as lagg:B0E33_10030, appear to be sequence matches in KEGG and can belong to other species.

1. nitrosobenzene:NADP+ oxidoreductase (rxn31962_c), EC 1.7.1.-
   Nitrobenzol + NADPH + H+ ⇌ Nitrosobenzene + H2O + NADP  (cytosol)
   Genes: ag:AAK26512

2. hydroxylaminobenzene:NADP+ oxidoreductase (rxn32220_c), EC 1.7.1.-
   NADPH + H+ + Nitrosobenzene ⇌ N-Hydroxyarylamine + NADP  (cytosol)
   Genes: ag:AAK26512

3. Acylamide aminohydrolase (rxn03869_c), EC 3.5.1.4
   Benzamide + H2O → Benzoate + NH3  (cytosol)
   Genes: lagg:B0E33_10030 or vei:Veis_0353

Genes: ag:AAK26512, lagg:B0E33_10030, vei:Veis_0353